Organism: Digitaria exilis
Source: MapMan bin assignment (PLAZA 5.0)

Cysteine desulfurase (3):
Dexi4A01G0022070, Dexi4B01G0021290, DexiUA01G0025990

Scaffold protein (5):
Dexi3A01G0016150, Dexi3B01G0016460, Dexi5A01G0022380, Dexi5B01G0022620, DexiUA01G0025990

Frataxin (2):
Dexi5A01G0029200, Dexi5B01G0029410

Factor (1):
Dexi9B01G0039990

Adrenodoxin (5):
Dexi2A01G0018560, Dexi2B01G0017380, Dexi4A01G0006890, Dexi4B01G0007230, DexiUA01G0026010

Adrenodoxin oxidoreductase (4):
Dexi1A01G0012630, DexiUA01G0015800, DexiUA01G0017230, Dexi1B01G0011430

MapMan bin: Coenzyme metabolism > iron-sulfur cluster assembly machinery > mitochondrial ISC system > assembly phase
Identifier: 7.11.2.1
Parent bin: Coenzyme metabolism > iron-sulfur cluster assembly machinery > mitochondrial ISC system
Child terms with annotated genes: Coenzyme metabolism > iron-sulfur cluster assembly machinery > mitochondrial ISC system > assembly phase > cysteine desulfurase (NFS1) (3); Coenzyme metabolism > iron-sulfur cluster assembly machinery > mitochondrial ISC system > assembly phase > scaffold protein (ISU) (5); Coenzyme metabolism > iron-sulfur cluster assembly machinery > mitochondrial ISC system > assembly phase > frataxin (2); Coenzyme metabolism > iron-sulfur cluster assembly machinery > mitochondrial ISC system > assembly phase > assembly factor (ISD11) (1); Coenzyme metabolism > iron-sulfur cluster assembly machinery > mitochondrial ISC system > assembly phase > adrenodoxin (5); Coenzyme metabolism > iron-sulfur cluster assembly machinery > mitochondrial ISC system > assembly phase > adrenodoxin oxidoreductase (4)
